Urea degradation in Budvicia aquatica

Class: Nitrogen metabolism. Proteins placed by automatic annotation (unreviewed entries).

Sub-pathway: CO(2) and NH(3) from urea (urease route)
Step 1 of 1: urease (EC 3.5.1.5). Genes: ureB (CRN84_06775, A0A2C6BY40), ureA (CRN84_06770, A0A2C6CQU5), ureC (CRN84_06780, A0A2C6DJN8)
  urea + 2 H2O + H(+) = hydrogencarbonate + 2 NH4(+) [RHEA:20557]
